Vitamin B6 metabolism in Aeromonas bestiarum
Subsystem of Aeromonas_bestiarum_S24_bc24__testmultiplegenomes_RAST_fbamodel_SEED_model (TheMEMOLab/SalmonMicrobialGenomeAtlas_SMGA), a genome-scale metabolic model of Aeromonas bestiarum. It holds 12 reactions and 11 genes.
The model file names no subsystems; reactions are grouped by the subsystem or pathway that their identifiers have in BiGG, VMH, KEGG or MetaCyc, so a group may be only a fragment of its pathway.

- 1-deoxy-D-xylulose5-phosphate + 3-Amino-2-oxopropyl phosphate => 2 H2O + Phosphate + H+ + Pyridoxine phosphate in the cytosol_0. pyridoxine 5'-phosphate synthase (EC 2.6.99.2), encoded by Aeromonas_bestiarum_S24_bc24__testmultiplegenomes.RAST.CDS.4384.
- O2 + Pyridoxine phosphate => Pyridoxal phosphate + H2O2 in the cytosol_0. Pyridoxine 5-phosphate:oxygen oxidoreductase (deaminating) (EC 1.4.3.5), encoded by Aeromonas_bestiarum_S24_bc24__testmultiplegenomes.RAST.CDS.3700.
- H2O + Pyridoxal phosphate => Phosphate + Pyridoxal in the cytosol_0. pyridoxal-5'-phosphate phosphohydrolase (EC 3.1.3.74), encoded by Aeromonas_bestiarum_S24_bc24__testmultiplegenomes.RAST.CDS.2413 or Aeromonas_bestiarum_S24_bc24__testmultiplegenomes.RAST.CDS.588.
- ATP + Pyridoxal => ADP + Pyridoxal phosphate + H+ in the cytosol_0. ATP:pyridoxal 5'-phosphotransferase (EC 2.7.1.35), encoded by Aeromonas_bestiarum_S24_bc24__testmultiplegenomes.RAST.CDS.3943 or Aeromonas_bestiarum_S24_bc24__testmultiplegenomes.RAST.CDS.2718.
- H2O + NAD + D-Erythrose4-phosphate => NADH + 2 H+ + 4-Phosphoerythronate in the cytosol_0. D-erythrose 4-phosphate:NAD+ oxidoreductase (EC 1.2.1.72), encoded by Aeromonas_bestiarum_S24_bc24__testmultiplegenomes.RAST.CDS.4407.
- NAD + 4-Phosphoerythronate <=> NADH + H+ + 2-Oxo-3-hydroxy-4-phosphobutanoate in the cytosol_0. 4-phospho-D-erythronate:NAD+ 2-oxidoreductase (EC 1.1.1.290), encoded by Aeromonas_bestiarum_S24_bc24__testmultiplegenomes.RAST.CDS.2384.
- 2-Oxoglutarate + 4-(Phosphonooxy)-threonine <=> L-Glutamate + 2-Oxo-3-hydroxy-4-phosphobutanoate in the cytosol_0. O-Phospho-4-hydroxy-L-threonine:2-oxoglutarate aminotransferase (EC 2.6.1.52), encoded by Aeromonas_bestiarum_S24_bc24__testmultiplegenomes.RAST.CDS.3123.
- NAD + 4-(Phosphonooxy)-threonine <=> NADH + H+ + 2-Amino-3-oxo-4-phosphonooxybutyrate in the cytosol_0. NAD-dependent threonine 4-phosphate dehydrogenase (EC 1.1.1.262), encoded by Aeromonas_bestiarum_S24_bc24__testmultiplegenomes.RAST.CDS.4241.
- H2O + 4-(Phosphonooxy)-threonine => Phosphate + 4-Hydroxy-L-threonine in the cytosol_0. O-Phospho-4-hydroxy-L-threonine phospho-lyase (adding water) (EC 4.2.3.1), encoded by Aeromonas_bestiarum_S24_bc24__testmultiplegenomes.RAST.CDS.1977.
- ATP + Pyridoxol => ADP + H+ + Pyridoxine phosphate in the cytosol_0. ATP pyridoxine 5 phosphotransferase (EC 2.7.1.-, 2.7.1.35), encoded by Aeromonas_bestiarum_S24_bc24__testmultiplegenomes.RAST.CDS.3943 or Aeromonas_bestiarum_S24_bc24__testmultiplegenomes.RAST.CDS.2718.
- ATP + PM => ADP + H+ + Pyridoxamine phosphate in the cytosol_0. ATP:pyridoxal 5'-phosphotransferase (EC 2.7.1.35), encoded by Aeromonas_bestiarum_S24_bc24__testmultiplegenomes.RAST.CDS.3943 or Aeromonas_bestiarum_S24_bc24__testmultiplegenomes.RAST.CDS.2718.
- H2O + O2 + Pyridoxamine phosphate => NH3 + Pyridoxal phosphate + H2O2 in the cytosol_0. Pyridoxamine-5'-phosphate:oxygen oxidoreductase (deaminating) (EC 1.4.3.5), encoded by Aeromonas_bestiarum_S24_bc24__testmultiplegenomes.RAST.CDS.3700.

Genes: Aeromonas_bestiarum_S24_bc24__testmultiplegenomes.RAST.CDS.4384, Aeromonas_bestiarum_S24_bc24__testmultiplegenomes.RAST.CDS.4407, Aeromonas_bestiarum_S24_bc24__testmultiplegenomes.RAST.CDS.3700, Aeromonas_bestiarum_S24_bc24__testmultiplegenomes.RAST.CDS.4241, Aeromonas_bestiarum_S24_bc24__testmultiplegenomes.RAST.CDS.2413, Aeromonas_bestiarum_S24_bc24__testmultiplegenomes.RAST.CDS.588, Aeromonas_bestiarum_S24_bc24__testmultiplegenomes.RAST.CDS.2384, Aeromonas_bestiarum_S24_bc24__testmultiplegenomes.RAST.CDS.3943, Aeromonas_bestiarum_S24_bc24__testmultiplegenomes.RAST.CDS.2718, Aeromonas_bestiarum_S24_bc24__testmultiplegenomes.RAST.CDS.1977, Aeromonas_bestiarum_S24_bc24__testmultiplegenomes.RAST.CDS.3123